Organism: Aliicoccus persicus. Proteins placed by automatic annotation (unreviewed entries).

Member: glycerol-3-phosphate dehydrogenase [NAD(P)(+)] (EC 1.1.1.94); glycerol-3-phosphate dehydrogenase (NAD(+)) (EC 1.1.1.8). Genes: gpsA (SAMN05192557_0363, A0A662Z2B8)
  sn-glycerol 3-phosphate + NAD(+) = dihydroxyacetone phosphate + NADH + H(+) [RHEA:11092]
  sn-glycerol 3-phosphate + NADP(+) = dihydroxyacetone phosphate + NADPH + H(+) [RHEA:11096]

Pathway: glycerophospholipid metabolism (membrane lipid metabolism) in Aliicoccus persicus.
